# Biosynthesis of various plant secondary metabolites - Nitrospira defluvii
KEGG pathway nde00999
Organism: Nitrospira defluvii (Prokaryotes > Bacteria > Nitrospirota > Nitrospira)
Derived from the reference map by orthology, which does not show that the pathway is active here.
Class: Metabolism > Biosynthesis of other secondary metabolites

Reactions:
L-Methionine => S-Adenosyl-L-methionine. Orthophosphate + Diphosphate + S-Adenosyl-L-methionine <=> ATP + L-Methionine + H2O (R00177, EC 2.5.1.6). Catalysed by S-adenosylmethionine synthetase: metK (NIDE0846).
3-Dehydroshikimate => 3,5-Dehydroshikimate. 3-Dehydroshikimate + NADP+ <=> 3,5-Dehydroshikimate + NADPH + H+ (R12885, EC 1.1.1.25). Catalysed by shikimate dehydrogenase: aroE (NIDE0446).
